Pathway: Purine metabolism - Pseudomonas agarici
KEGG pathway pagb00230
Organism: Pseudomonas agarici (Prokaryotes > Bacteria > other Gammaproteobacteria > Pseudomonas)
Genes are placed on KEGG's reference pathway by orthology. The organism may not use every step.
Only part of this genome's gene assignments is listed here.
Class: Metabolism > Nucleotide metabolism

Reactions
  1-(5'-Phosphoribosyl)-5-amino-4-imidazolecarboxamide => 1-(5'-Phosphoribosyl)-5-formamido-4-imidazolecarboxamide. 10-Formyltetrahydrofolate + 1-(5'-Phosphoribosyl)-5-amino-4-imidazolecarboxamide <=> Tetrahydrofolate + 1-(5'-Phosphoribosyl)-5-formamido-4-imidazolecarboxamide (R04560, EC 2.1.2.3). Catalysed by phosphoribosylaminoimidazolecarboxamide formyltransferase / IMP cyclohydrolase: purH (AWM79_19270).
  1-(5'-Phosphoribosyl)-5-formamido-4-imidazolecarboxamide <=> IMP. IMP + H2O <=> 1-(5'-Phosphoribosyl)-5-formamido-4-imidazolecarboxamide (R01127, EC 3.5.4.10). Catalysed by phosphoribosylaminoimidazolecarboxamide formyltransferase / IMP cyclohydrolase: purH.
  IMP => Inosine. IMP + H2O <=> Inosine + Orthophosphate (R01126, EC 3.1.3.-). Catalysed by GMP/IMP 5'-nucleotidase: AWM79_15300.
  IMP => N6-(1,2-Dicarboxyethyl)-AMP. GTP + IMP + L-Aspartate <=> GDP + Orthophosphate + N6-(1,2-Dicarboxyethyl)-AMP (R01135, EC 6.3.4.4). Catalysed by adenylosuccinate synthase: AWM79_19600.
  Xanthosine 5'-phosphate => GMP. ATP + Xanthosine 5'-phosphate + Ammonia <=> AMP + Diphosphate + GMP (R01230, EC 6.3.5.2). Catalysed by GMP synthase (glutamine-hydrolysing): guaA (AWM79_17270).
  Xanthosine 5'-phosphate => GMP. ATP + Xanthosine 5'-phosphate + L-Glutamine + H2O <=> AMP + Diphosphate + GMP + L-Glutamate (R01231, EC 6.3.5.2). Catalysed by GMP synthase (glutamine-hydrolysing): guaA.
  GMP => Guanosine. GMP + H2O <=> Guanosine + Orthophosphate (R01227, EC 3.1.3.-). Catalysed by GMP/IMP 5'-nucleotidase: AWM79_15300.
  1-(5'-Phosphoribosyl)-5-amino-4-imidazolecarboxamide <=> 5-Amino-4-imidazolecarboxyamide. 1-(5'-Phosphoribosyl)-5-amino-4-imidazolecarboxamide + Diphosphate <=> 5-Amino-4-imidazolecarboxyamide + 5-Phospho-alpha-D-ribose 1-diphosphate (R04378, EC 2.4.2.7). Catalysed by adenine phosphoribosyltransferase: AWM79_10450.
  AMP <=> Adenine. AMP + Diphosphate <=> Adenine + 5-Phospho-alpha-D-ribose 1-diphosphate (R00190, EC 2.4.2.7). Catalysed by adenine phosphoribosyltransferase: AWM79_10450.
  GTP => Guanosine 3'-diphosphate 5'-triphosphate. ATP + GTP <=> AMP + Guanosine 3'-diphosphate 5'-triphosphate (R00429, EC 2.7.6.5). Catalysed by GTP pyrophosphokinase: relA (AWM79_11430).
  ADP-ribose => D-Ribose 5-phosphate. ADP-ribose + H2O <=> AMP + D-Ribose 5-phosphate (R01054, EC 3.6.1.13, 3.6.1.-). Catalysed by ADP-ribose diphosphatase: nudF (AWM79_19770).
  Adenylyl sulfate => 3'-Phosphoadenylyl sulfate. ATP + Adenylyl sulfate <=> ADP + 3'-Phosphoadenylyl sulfate (R00509, EC 2.7.1.25). Catalysed by adenylylsulfate kinase: AWM79_16040.

Modules complete in this genome
  De novo purine biosynthesis, PRPP + glutamine => IMP (M00048)
  Adenine ribonucleotide biosynthesis, IMP => ADP,ATP (M00049)
